# RNA processing > pre-mRNA splicing > U12-type-intron-specific minor spliceosome > U11/U12 small nuclear ribonucleoprotein particle (snRNP) > protein factor (U11/U12-65K)

Organism: Chenopodium quinoa
Source: MapMan bin assignment (PLAZA 5.0)

Genes assigned to this bin (2):
- AUR62027554
- LOC110728808 (U11/U12 small nuclear ribonucleoprotein 65 kDa protein-like)

Identifier: 16.2.4.2.4
Parent bin: RNA processing > pre-mRNA splicing > U12-type-intron-specific minor spliceosome > U11/U12 small nuclear ribonucleoprotein particle (snRNP)
